Organism: Glycine max
Source: MapMan bin assignment (MapMan store resource 533)

Nitrilase (2):
- LOC100778110 (bifunctional nitrilase/nitrile hydratase NIT4A)
- LOC100810230 (bifunctional nitrilase/nitrile hydratase NIT4-like)

MapMan bin: Clade-specific metabolism > Brassicaceae > glucosinolate degradation
Identifier: 30.1.2
Parent bin: Clade-specific metabolism > Brassicaceae
Child terms with annotated genes: Clade-specific metabolism > Brassicaceae > glucosinolate degradation > nitrilase (2)
